Pathway: Mismatch repair - Actinobacillus succinogenes
KEGG pathway asu03430
Organism: Actinobacillus succinogenes (Prokaryotes > Bacteria > other Gammaproteobacteria > Actinobacillus)
Derived from the reference map by orthology, which does not show that the pathway is active here.
Class: Genetic Information Processing > Replication and repair

[Genes]
* Asuc_0345: DNA mismatch repair protein MutS [K03555]
* Asuc_0989: DNA mismatch repair protein MutL [K03572]
* Asuc_1903: DNA mismatch repair endonuclease mutH [K03573]
* Asuc_1268: DNA helicase II [K03657; EC 5.6.2.4]
* Asuc_1400: Exodeoxyribonuclease I [K01141; EC 3.1.11.1]
* Asuc_1776: exodeoxyribonuclease VII, large subunit [K03601; EC 3.1.11.6]
* Asuc_1374: exodeoxyribonuclease VII, small subunit [K03602; EC 3.1.11.6]
* Asuc_1512: single-stranded-DNA-specific exonuclease RecJ [K07462; EC 3.1.-.-]
* Asuc_1880: single-strand binding protein [K03111]
* Asuc_1862: DNA polymerase III, alpha subunit [K02337; EC 2.7.7.7]
* Asuc_0002: DNA polymerase III, beta subunit [K02338; EC 2.7.7.7]
* Asuc_0971: DNA polymerase III, subunits gamma and tau [K02343; EC 2.7.7.7]
* Asuc_0746: DNA polymerase III, delta subunit [K02340; EC 2.7.7.7]
* Asuc_1866: DNA polymerase III, delta prime subunit [K02341; EC 2.7.7.7]
* Asuc_0875: DNA polymerase III, epsilon subunit [K02342; EC 2.7.7.7]
* Asuc_1058: DNA-directed DNA polymerase [K02339; EC 2.7.7.7]
* Asuc_0932: DNA polymerase III psi subunit [K02344; EC 2.7.7.7]
* Asuc_2067: DNA ligase, NAD-dependent [K01972; EC 6.5.1.2]
* Asuc_0262: DNA adenine methylase [K06223; EC 2.1.1.72]
